Protein biosynthesis > ribosome biogenesis > small ribosomal subunit (SSU) > SSU proteome > component RPS5
Sorghum bicolor, MapMan bin assignment (PLAZA 5.0)

Identifier: 17.1.3.1.6
Parent bin: Protein biosynthesis > ribosome biogenesis > small ribosomal subunit (SSU) > SSU proteome

Genes assigned to this bin (1):
- LOC110433540 (40S ribosomal protein S5)
